# Cytoskeleton in muscle cells - Branchiostoma belcheri (Belcher's lancelet)
KEGG pathway bbel04820
Organism: Branchiostoma belcheri (Belcher's lancelet) (Eukaryotes > Animals > other Chordates > Cephalochordates)
Projected from a reference pathway through KEGG orthologs, so not all of it need apply to this organism.
Class: Cellular Processes > Cell motility

## Genes
109484030: sodium/potassium-transporting ATPase subunit alpha [K01539; EC 7.2.2.13]
109477779: sodium/potassium-transporting ATPase subunit beta [K01540]
109479939: enolase-like [K01689; EC 4.2.1.11]
109471018: dishevelled associated activator of morphogenesis [K04512]
109463371: neurogenic locus notch homolog protein 1-like [K04659]
109468189: uncharacterized protein LOC109468189 [K04659]
109474168: cartilage oligomeric matrix protein-like [K04659]
109475252: cartilage oligomeric matrix protein-like [K04659]
109475273: cartilage oligomeric matrix protein-like [K04659]
109475738: cartilage oligomeric matrix protein-like [K04659]
109476155: cartilage oligomeric matrix protein-like [K04659]
109477096: cartilage oligomeric matrix protein-like [K04659]
109479687: uncharacterized protein LOC109479687 [K04659]
109480413: cartilage oligomeric matrix protein-like [K04659]
109481033: cartilage oligomeric matrix protein-like [K04659]
109483219: LOW QUALITY PROTEIN: thrombospondin-3-like [K04659]
109484912: thrombospondin-2-like [K04659]
109465175: laminin, alpha 1/2 [K05637]
109478324: actin, muscle-like [K05692]
109480053: actin-2-like [K05692]
109483419: actin, cytoplasmic [K05692]
109487947: actin-2-like [K05692]
109469675: integrin beta-1-A-like [K05719]
109478064: integrin beta-1-like [K05719]
109475850: myosin light chain 1 [K05738]
109472759: diaphanous 3 [K05745]
109484484: spectrin alpha, non-erythrocytic (fodrin) [K06114]
109464878: LOW QUALITY PROTEIN: spectrin beta chain, non-erythrocytic 1-like [K06115]
109470171: spectrin beta chain, non-erythrocytic 5-like [K06115]
109464461: collagen alpha-2(IV) chain-like isoform X1 [K06237]
109479045: collagen alpha-4(IV) chain-like isoform X1 [K06237]
109479912: agrin [K06254]
109479630: basement membrane-specific heparan sulfate proteoglycan core protein [K06255]
109477025: dystroglycan-like [K06265]
109467495: talin [K06271]
109481106: integrin alpha 4 [K06483]
109474645: integrin alpha 5 [K06484]
109465822: integrin alpha-7-like [K06485]
109478315: integrin alpha-6-like isoform X1 [K06485]
109464249: nidogen (entactin) [K06826]
109480530: non-neuronal cytoplasmic intermediate filament protein-like [K07610]
109469789: lamin B [K07611]
109481013: collagen type IX alpha [K08131]
109472173: LOW QUALITY PROTEIN: calpain-9-like [K08573; EC 3.4.22.54]
109468099: ankyrin-2 [K09255]
109481702: cysteine and glycine-rich protein 2-like isoform X1 [K09377]
109461513: myosin-10-like [K10352]
109467111: F-actin-capping protein subunit alpha-1-like isoform X1 [K10364]
109472676: F-actin-capping protein subunit beta isoform X1 [K10365]
109481190: dystrophin [K10366]
109468600: tropomodulin [K10370]
109472165: uncharacterized protein LOC109472165 isoform X1 [K10654]
109472177: E3 ubiquitin-protein ligase Midline-1-like [K10654]
109483138: tripartite motif-containing protein 55-like isoform X1 [K10654]
109469524: troponin C isoform X1 [K12042]
109469528: troponin I, fast skeletal muscle [K12043]
109481857: troponin T, slow skeletal muscle-like [K12046]
109479781: actin, alpha cardiac muscle 2 isoform X1 [K12314]
109479816: actin, muscle-like [K12314]
109487839: delta-sarcoglycan [K12563]
109467901: beta-sarcoglycan [K12566]
109471808: muscle M-line assembly protein unc-89-like [K12567; EC 2.7.11.1]
109471813: LOW QUALITY PROTEIN: titin-like [K12567; EC 2.7.11.1]
109463018: myosin regulatory light chain 9 [K12755]
109467080: myosin heavy chain, cardiac muscle isoform-like [K17751]
109463321: uncharacterized protein LOC109463321 isoform X1 [K19347]
109488145: delta(14)-sterol reductase-like [K19532; EC 1.3.1.70]
109484488: collagen type V/XI/XXIV/XXVII, alpha [K19721]
109466674: PDZ and LIM domain protein 5/6/7 [K19867]
109463585: ankyrin repeat domain-containing protein 2-like isoform X1 [K21434]
109477055: sarcospan [K22194]
109467720: fibrillin 2/3 [K23342]
109466308: PDZ and LIM domain protein 1/2/3/4 [K23353]
109474639: LOW QUALITY PROTEIN: formin-like protein 2 [K23957]
109480540: beta-syntrophin [K24064]
109465411: epsilon-sarcoglycan [K27061]
109471009: creatine kinase M-type [K27382; EC 2.7.3.2]
109469852: filamin-C [K27393]
109473051: transmembrane protein 43 [K27488]
